Organism: Setaria italica
Source: MapMan bin assignment (PLAZA 5.0)

Genes assigned to this bin (1):
- Seita.1G219300

MapMan bin: Vesicle trafficking > endocytic trafficking > ESCRT-mediated sorting > ESCRT-III complex > component VPS20
Identifier: 22.4.1.3.1
Parent bin: Vesicle trafficking > endocytic trafficking > ESCRT-mediated sorting > ESCRT-III complex
